MapMan bin: Lipid metabolism > fatty acid biosynthesis > acetyl-CoA generation > malonyl-CoA decarboxylase
Species: Olea europaea
Database: MapMan bin assignment (PLAZA 5.0)
Identifier: 5.1.2.4
Parent bin: Lipid metabolism > fatty acid biosynthesis > acetyl-CoA generation

Genes assigned to this bin (1):
- Oeu049693.4
